Ligand: QRFP
Organism: Bos taurus
Protein name: Orexigenic neuropeptide QRFP

Receptors in cell-cell communication lists:
- NPFFR1: listed by ConnectomeDB2025; inferred from the human pair; PMID 23911743
- NPFFR2: listed by ConnectomeDB2025; inferred from the human pair; PMID 23911743
- QRFPR: listed by ConnectomeDB2025; inferred from the human pair; PMID 12714592, 38897996